Drug metabolism - cytochrome P450 - Equus asinus (ass)
KEGG pathway eai00982
Organism: Equus asinus (ass) (Eukaryotes > Animals > Mammals > Perissodactyla)
Genes are placed on KEGG's reference pathway by orthology. The organism may not use every step.
Class: Metabolism > Xenobiotics biodegradation and metabolism

## Reactions
- Morphine (BAN) => Morphine-3-glucuronide. Morphine + UDP-glucuronate <=> Morphine-3-glucuronide + UDP (R08262, EC 2.4.1.17). Catalysed by glucuronosyltransferase: 106840157, 106840158, 106840160, 106826094, 106826096, 106826098, 106838827, 106843227, 106843230, 106843231, 106844857, 106844762, 106844855.
- Morphine (BAN) => Morphine-6-glucuronide. Morphine + UDP-glucuronate <=> Morphine-6-glucuronide + UDP (R08263, EC 2.4.1.17). Catalysed by glucuronosyltransferase: 106840157, 106840158, 106840160, 106826094, 106826096, 106826098, 106838827, 106843227, 106843230, 106843231, 106844857, 106844762, 106844855.
- Codeine (USP) => Codeine-6-glucuronide. UDP-glucuronate + Codeine <=> UDP + Codeine-6-glucuronide (R08261, EC 2.4.1.17). Catalysed by glucuronosyltransferase: 106840157, 106840158, 106840160, 106826094, 106826096, 106826098, 106838827, 106843227, 106843230, 106843231, 106844857, 106844762, 106844855.
- Tamoxifen (INN) => Tamoxifen N-oxide. Tamoxifen + Oxygen + NADPH + H+ <=> Tamoxifen N-oxide + NADP+ + H2O (R08266, EC 1.14.13.8). Catalysed by dimethylaniline monooxygenase (N-oxide forming) / hypotaurine monooxygenase: FMO5 (106847662), FMO3 (106833813), FMO2 (106833815), FMO1 (106833816), FMO4 (106833817).
- Aldophosphamide => 4-Glutathionyl cyclophosphamide. Aldophosphamide + Glutathione <=> 4-Glutathionyl cyclophosphamide + H2O (R08280, EC 2.5.1.18). Catalysed by glutathione S-transferase: MGST2 (106838858), GSTM3 (106827410), 106827032, 106845581, GSTA4 (106845583), 106845585, 106845586, GSTM4 (106827354), 106827366, 106827367, 106847117, 106824241, 106824251, MGST1 (106846960), GSTO2 (106833484), GSTO1 (106833499), MGST3 (106831129), 106847146, 123275597, 123287744, 123288362; prostaglandin-H2 D-isomerase / glutathione transferase: HPGDS (106829529); glutathione S-transferase kappa 1: GSTK1 (106833851); glutathione S-transferase P: 106833486, GSTP1 (106833487).
- Aldophosphamide => Alcophosphamide. Aldophosphamide + NADH + H+ <=> Alcophosphamide + NAD+ (R08281, EC 1.1.1.1). Catalysed by S-(hydroxymethyl)glutathione dehydrogenase / alcohol dehydrogenase: ADH5 (106846359); alcohol dehydrogenase 1/7: 106834449, 106827762; alcohol dehydrogenase 6: 106827758, 123283859; alcohol dehydrogenase 4: 106827761, 123275609.
- Aldophosphamide => Carboxyphosphamide. Aldophosphamide + NAD+ + H2O <=> Carboxyphosphamide + NADH + H+ (R08282, EC 1.2.1.5). Catalysed by aldehyde dehydrogenase (NAD(P)+): ALDH3A1 (106838852), ALDH3B1 (106844279), ALDH3B2 (106833481).
- Aldophosphamide => Carboxyphosphamide. Aldophosphamide + NADP+ + H2O <=> Carboxyphosphamide + NADPH + H+ (R08283, EC 1.2.1.5). Catalysed by aldehyde dehydrogenase (NAD(P)+): ALDH3A1, ALDH3B1, ALDH3B2.
- Lidocaine (JP19/USP/INN) => Monoethylglycinexylidide. Lidocaine <=> Monoethylglycinexylidide (R08293, EC 1.14.14.1). Catalysed by cytochrome P450 family 1 subfamily A2: CYP1A2 (106831265).
- Lidocaine (JP19/USP/INN) => 3-Hydroxylidocaine. Lidocaine + NADPH + Oxygen + H+ <=> 3-Hydroxylidocaine + NADP+ + H2O (R08294, EC 1.14.14.1). Catalysed by cytochrome P450 family 1 subfamily A2: CYP1A2.
- Felbamate (USPINN) => p-Hydroxyfelbamate. Felbamate + NADPH + H+ + Oxygen <=> p-Hydroxyfelbamate + NADP+ + H2O (R08303, EC 1.14.14.-). Catalysed by cytochrome P450 family 2 subfamily E1: CYP2E1 (106841091).
- Felbamate (USPINN) => 2-Hydroxyfelbamate. Felbamate + NADPH + H+ + Oxygen <=> 2-Hydroxyfelbamate + NADP+ + H2O (R08304, EC 1.14.14.-). Catalysed by cytochrome P450 family 2 subfamily E1: CYP2E1.
- 2-Phenyl-1,3-propanediol monocarbamate => 3-Carbamoyl-2-phenylpropionaldehyde. 2-Phenyl-1,3-propanediol monocarbamate + NAD+ <=> 3-Carbamoyl-2-phenylpropionaldehyde + NADH + H+ (R08306, EC 1.1.1.1). Catalysed by S-(hydroxymethyl)glutathione dehydrogenase / alcohol dehydrogenase: ADH5; alcohol dehydrogenase 1/7: 106834449, 106827762; alcohol dehydrogenase 6: 106827758, 123283859; alcohol dehydrogenase 4: 106827761, 123275609.
- 3-Carbamoyl-2-phenylpropionaldehyde => 3-Carbamoyl-2-phenylpropionic acid. 3-Carbamoyl-2-phenylpropionaldehyde + NAD+ + H2O <=> 3-Carbamoyl-2-phenylpropionic acid + NADH + H+ (R08307, EC 1.2.1.5). Catalysed by aldehyde dehydrogenase (NAD(P)+): ALDH3A1, ALDH3B1, ALDH3B2.
- 4-Hydroxy-5-phenyltetrahydro-1,3-oxazin-2-one => 5-Phenyl-1,3-oxazinane-2,4-dione. 4-Hydroxy-5-phenyltetrahydro-1,3-oxazin-2-one + NAD+ <=> 5-Phenyl-1,3-oxazinane-2,4-dione + NADH + H+ (R08310, EC 1.1.1.1). Catalysed by S-(hydroxymethyl)glutathione dehydrogenase / alcohol dehydrogenase: ADH5; alcohol dehydrogenase 1/7: 106834449, 106827762; alcohol dehydrogenase 6: 106827758, 123283859; alcohol dehydrogenase 4: 106827761, 123275609.
- Didemethylcitalopram => Citalopram aldehyde. Didemethylcitalopram + H2O + Oxygen <=> Citalopram aldehyde + Ammonia + Hydrogen peroxide (R08348, EC 1.4.3.4). Catalysed by monoamine oxidase: MAOB (106838325), 106838326.
- Citalopram aldehyde => Citalopram propionic acid. Citalopram aldehyde + H2O + Oxygen <=> Citalopram propionic acid + Hydrogen peroxide (R08349, EC 1.2.3.1). Catalysed by aldehyde oxidase: LOC106823492 (106823492), LOC106823501 (106823501), LOC106825581 (106825581), LOC106829471 (106829471), LOC123285083 (123285083).
- Demethylcitalopram => Citalopram aldehyde. Demethylcitalopram + Oxygen + H2O <=> Citalopram aldehyde + Methylamine + Hydrogen peroxide (R08347, EC 1.4.3.4). Catalysed by monoamine oxidase: MAOB, 106838326.
- Citalopram (USP/INN) => Citalopram aldehyde. Citalopram + Oxygen + H2O <=> Citalopram aldehyde + Dimethylamine + Hydrogen peroxide (R08346, EC 1.4.3.4). Catalysed by monoamine oxidase: MAOB, 106838326.

## Compounds on the reference map, across all species
Acrolein; Morphine; Hydroxytamoxifen; Codeine; Chloroacetaldehyde; Carbamazepine; Ifosfamide; Lidocaine; Tamoxifen; Methadone; Valproic acid; Oxcarbazepine; 10-Hydroxycarbazepine; Dihydroxycarbazepine; Carbamazepine-10,11-epoxide; Felbamate; Citalopram; 4-Hydroxycyclophosphamide; 4-Ketocyclophosphamide; Aldophosphamide; Carboxyphosphamide; Phosphoramide mustard; Cyclophosphamide; Levomethadyl acetate; 2,6-Dimethylaniline; 4-Glutathionyl cyclophosphamide; Normorphine; alpha-Hydroxytamoxifen; Tamoxifen N-oxide; N-Desmethyltamoxifen; Endoxifen; N,N-Didesmethyltamoxifen; alpha-Hydroxy-N-desmethyltamoxifen; Dechloroethylcyclophosphamide; Alcophosphamide; Nornitrogen mustard; 4-Hydroxyifosfamide; 4-Ketoifosfamide; 2-Dechloroethylifosfamide; Aldoifosfamide; Carboxyifosfamide; Alcoifosfamide; Isophosphoramide mustard; 3-Hydroxylidocaine; Monoethylglycinexylidide; Glycinexylidide; 4-Hydroxy-2,6-dimethylaniline; 2-Amino-3-methylbenzoate; 3-Hydroxymonoethylglycinexylidide; Norcodeine; Codeine-6-glucuronide; Morphine-6-glucuronide; 2-Hydroxyfelbamate; p-Hydroxyfelbamate; 2-Phenyl-1,3-propanediol monocarbamate; 3-Carbamoyl-2-phenylpropionaldehyde; 3-Carbamoyl-2-phenylpropionic acid; Atropaldehyde; 4-Hydroxy-5-phenyltetrahydro-1,3-oxazin-2-one; 5-Phenyl-1,3-oxazinane-2,4-dione; 2-Hydroxycarbamazepine; 3-Hydroxycarbamazepine; 2,3-Dihydroxycarbamazepine; 2-Hydroxyiminostilbene; 2H-Dibenz[b,f]azepin-2-one; Carbamazepine-o-quinone; Citalopram N-oxide; Demethylcitalopram; Didemethylcitalopram; Citalopram propionic acid; Citalopram aldehyde; Morphine-3-glucuronide; 2-n-Propyl-4-pentenoic acid; 4-Hydroxyvalproic acid; 5-Hydroxyvalproic acid; 3-Hydroxyvalproic acid; 3-Oxovalproic acid; 2-n-Propyl-2-pentenoic acid; 2-n-Propyl-3-pentenoic acid; 2-n-Propyl-4-oxopentanoic acid; 2-Propyl-2,4-pentadienoic acid; 2-Propylsuccinic acid; 2-Propylglutaric acid; 2-Ethylidene-1,5-dimethyl-3,3-diphenylpyrrolidine; 2-Ethyl-5-methyl-3,3-diphenyl-1-pyrroline; L-alpha-Acetyl-N-normethadol; L-alpha-Acetyl-N,N-dinormethadol
